Protein modification > lipidation > glycophosphatidylinositol (GPI) anchor addition > GPI pre-assembly > mannosyltransferase-II (PIG-V)
Lupinus albus, MapMan bin assignment (PLAZA 5.0)

Identifier: 18.3.4.1.4
Parent bin: Protein modification > lipidation > glycophosphatidylinositol (GPI) anchor addition > GPI pre-assembly

Genes assigned to this bin (1):
- Lalb_Chr05g0219691
